Pathway: Benzoate degradation - Paenisporosarcina cavernae
KEGG pathway paek00362
Organism: Paenisporosarcina cavernae (Prokaryotes > Bacteria > Bacilli > Paenisporosarcina)
Derived from the reference map by orthology, which does not show that the pathway is active here.
Only part of this genome's gene assignments is listed here.
Class: Metabolism > Xenobiotics biodegradation and metabolism

[Reactions]
* 3-Hydroxypimeloyl-CoA => 3-Oxopimeloyl-CoA. 3-Hydroxypimeloyl-CoA + NAD+ <=> 3-Oxopimeloyl-CoA + NADH + H+ (R05305, EC 1.1.1.35). Catalysed by 3-hydroxyacyl-CoA dehydrogenase: D3873_09280.
* (S)-3-Hydroxybutanoyl-CoA => Acetoacetyl-CoA. (S)-3-Hydroxybutanoyl-CoA + NADP+ <=> Acetoacetyl-CoA + NADPH + H+ (R01976, EC 1.1.1.157). Catalysed by 3-hydroxybutyryl-CoA dehydrogenase: D3873_02530.
* Acetoacetyl-CoA => Acetyl-CoA. 2 Acetyl-CoA <=> CoA + Acetoacetyl-CoA (R00238, EC 2.3.1.9). Catalysed by acetyl-CoA C-acetyltransferase: D3873_02525, D3873_05355.
